Galactosylcyclitol biosynthesis

Organism: Oryza australiensis
Source: Plant Reactome R-OAU-1119341; GO: carbohydrate derivative biosynthetic process (GO:1901137)

Inferred computationally, by protein orthology, from the curated rice pathway; names of forms and residue numbers follow that pathway's proteins.

Part of: Secondary metabolism

Steps (the source gives no order):

(1) D-ononitol+galactinol->D-galactosylononitol+myo-inositol
D-ononitol + galactinol => D-galactosylononitol + myo-inositol
Location: cytosol
Where:
  galactinol = alpha-D-galactosyl-(1->3)-1D-myo-inositol

(2) D-pinitol+galactinol->galactopinitol A+myo-inositol
D-pinitol + galactinol => galactopinitol A + myo-inositol
Location: cytosol
Catalysed by: galactosyltransferase family, hexosyltransferase activity (EC 2.4.1)
Where:
  galactosyltransferase family = any of Homologues of galactosyltransferase family protein (LOC_OS06G07905.1), Homologues of galactosyltransferase (LOC_OS02G35870.1)
  Homologues of galactosyltransferase family protein (LOC_OS06G07905.1) = any of AuLcomp33813_c0_seq1, AuLcomp33814_c0_seq1
  Homologues of galactosyltransferase (LOC_OS02G35870.1) = any of AuLcomp38757_c0_seq1, AuLcomp59512_c0_seq3, AuLcomp59527_c0_seq3, AuLcomp59527_c0_seq4, AuLcomp38756_c0_seq1, AuLcomp38756_c0_seq2, AuLcomp42281_c0_seq1, AuLcomp38757_c0_seq2, AuLcomp59527_c0_seq2, AuLcomp59527_c0_seq5, AuLcomp59512_c0_seq5, AuLcomp42312_c0_seq1, AuLcomp38756_c0_seq3, AuLcomp59512_c0_seq2, AuLcomp59527_c0_seq6, AuLcomp59527_c0_seq1, AuLcomp59512_c0_seq4, AuLcomp38757_c0_seq3, AuLcomp59512_c0_seq1

Members (21): AuLcomp33813_c0_seq1, AuLcomp33814_c0_seq1, AuLcomp38756_c0_seq1, AuLcomp38756_c0_seq2, AuLcomp38756_c0_seq3, AuLcomp38757_c0_seq1, AuLcomp38757_c0_seq2, AuLcomp38757_c0_seq3, AuLcomp42281_c0_seq1, AuLcomp42312_c0_seq1, AuLcomp59512_c0_seq1, AuLcomp59512_c0_seq2, AuLcomp59512_c0_seq3, AuLcomp59512_c0_seq4, AuLcomp59512_c0_seq5, AuLcomp59527_c0_seq1, AuLcomp59527_c0_seq2, AuLcomp59527_c0_seq3, AuLcomp59527_c0_seq4, AuLcomp59527_c0_seq5, AuLcomp59527_c0_seq6